Organism: Marchantia polymorpha
Source: MapMan bin assignment (MapMan store resource 538)

Genes assigned to this bin (1):
- mapoly0005s0151

MapMan bin: RNA processing > RNA export > TREX-2 ribonucleoparticle (RNP) trafficking complex > component PCID2/Thp1
Identifier: 16.3.3.2
Parent bin: RNA processing > RNA export > TREX-2 ribonucleoparticle (RNP) trafficking complex
